Amino sugar and nucleotide sugar metabolism - Sporomusa paucivorans
KEGG pathway spax00520
Organism: Sporomusa paucivorans (Prokaryotes > Bacteria > other Bacillota > Sporomusa)
Derived from the reference map by orthology, which does not show that the pathway is active here.
Only part of this genome's gene assignments is listed here.
Class: Metabolism > Glycan biosynthesis and metabolism

## Reactions
UDP-glucose => UDP-glucuronate. UDP-glucose + H2O + 2 NAD+ <=> UDP-glucuronate + 2 NADH + 2 H+ (R00286, EC 1.1.1.22). Catalysed by UDPglucose 6-dehydrogenase: ywqF (SPX_32170).

## Modules complete in this genome
UDP-GlcA/GalA biosynthesis, UDP-Glc => UDP-GlcA => UDP-GalA (M00999)
